One subsystem of EMBL GEMs Psychromonas ossibalaenae ATCC BAA 1528 JAMM 0738, a genome-scale metabolic model of Psychromonas ossibalaenae ATCC BAA 1528 JAMM 0738: 11 reactions and 15 genes.
The model file names no subsystems; reactions are grouped by the subsystem or pathway that their identifiers have in BiGG, VMH, KEGG or MetaCyc, so a group may be only a fragment of its pathway.

1. 4-(2-Aminoethyl)-1,2-benzenediol:oxygen oxidoreductase(deaminating)(flavin-containing), EC 1.4.99.4
   Dopamine + H2O + O2 => 3,4-Dihydroxyphenylacetaldehyde + Hydrogen peroxide + Ammonium  (periplasm)

2. GLYCL 2, EC 2.1.2.10
   CO2 + 5,10-Methylenetetrahydrofolate + Nicotinamide adenine dinucleotide - reduced + Ammonium => Glycine + Nicotinamide adenine dinucleotide + 5,6,7,8-Tetrahydrofolate  (cytosol)
   Genes: WP_019614321.1

3. NADH:flavorubredoxin oxidoreductase, EC 1.7.1.14
   H+ + Nicotinamide adenine dinucleotide - reduced + 2 Nitric oxide => H2O + Nitrous oxide + Nicotinamide adenine dinucleotide  (cytosol)
   Genes: WP_019613836.1 and WP_019613837.1

4. Nitrous oxide reductase (nadh), EC 1.7.99.6
   H+ + Nitrous oxide + Nicotinamide adenine dinucleotide - reduced => H2O + Nicotinamide adenine dinucleotide + Nitrogen  (cytosol)
   Genes: WP_019616489.1

5. Nitrate reductase (Ubiquinol-8)
   Ubiquinol-8 [cytosol] + Nitrate [periplasm] => Ubiquinone-8 [cytosol] + H2O [periplasm] + Nitrite [periplasm]
   Genes: (WP_019616681.1 and WP_019616684.1 and WP_019616685.1) or (WP_019616681.1 and WP_019616683.1 and WP_019616684.1 and WP_019616685.1 and WP_026339469.1)

6. Nitrite Reductase (Ubiquinole-8, periplasm)
   3 Ubiquinol-8 [cytosol] + 2 H+ [periplasm] + Nitrite [periplasm] => 3 Ubiquinone-8 [cytosol] + 2 H2O [periplasm] + Ammonium [periplasm]
   Genes: WP_019615594.1 and WP_019617042.1 and WP_019617044.1 and WP_019617045.1

7. Nitrite Reductase (Menaquinole-8, periplasm)
   3 Menaquinol 8 [cytosol] + 2 H+ [periplasm] + Nitrite [periplasm] => 3 Menaquinone 8 [cytosol] + 2 H2O [periplasm] + Ammonium [periplasm]
   Genes: WP_019615594.1 and WP_019617042.1 and WP_019617044.1 and WP_019617045.1

8. Nitrate reductase (Menaquinol-8) (periplasm), EC 1.7.99.4
   Menaquinol 8 [cytosol] + Nitrate [periplasm] => Menaquinone 8 [cytosol] + H2O [periplasm] + Nitrite [periplasm]
   Genes: WP_019616681.1 and WP_019616684.1 and WP_019616685.1

9. Nitric oxide dioxygenase, EC 1.14.12.17
   Nicotinamide adenine dinucleotide - reduced + 2 Nitric oxide + 2 O2 => H+ + Nicotinamide adenine dinucleotide + 2 Nitrate  (cytosol)

10. Ferredoxin-nitrate reductase, EC 1.7.7.2
   2 H+ + Nitrate + 2 Reduced ferredoxin => H2O + Nitrite + 2 Oxidized ferredoxin  (cytosol)
   Genes: WP_019612715.1

11. Nitric Oxide reductase (cytochrome b) periplasmic
   Menaquinol 8 [cytosol] + 2 Nitric oxide [periplasm] => Menaquinone 8 [cytosol] + H2O [periplasm] + Nitrous oxide [periplasm]
   Genes: WP_019613371.1

Genes: WP_019614321.1, WP_019616489.1, WP_019612715.1, WP_019613836.1, WP_019613837.1, WP_019616681.1, WP_019616684.1, WP_019616685.1, WP_019616683.1, WP_026339469.1, WP_019613371.1, WP_019615594.1, WP_019617042.1, WP_019617044.1, WP_019617045.1

Subsystem: Nitrogen metabolism